benzoyl-β-D-glucopyranose biosynthesis

Organism: Cucumis melo
Source: MuskmelonCyc enzyme list, placed on PMN pathways by enzyme name (computationally predicted pathway/genome database)

Identifier: PWY-7468
Synonyms: benzoyl-β-D-glucose biosynthesis
Pathway class: Phenylpropanoid Derivative Biosynthesis
Linked pathways: benzoate -> benzoate biosynthesis I (CoA-dependent, β-oxidative)
Evidence in the reference record: experimental
References: PMID 16995908, 22639586, 21876149, 21443624, 20835386, 10536024, 15148404, 20040536, 23532069, 23258535

Summary (from the reference record of this pathway):
Avenacins are triterpene glucosides which act as phytoalexins and allelopathic agents conferring resistance against soil-borne pathogens and influencing the development of close neighbors [PMID 10536024, 16995908]. The occurrence of the phytoalexic avenacins appears to be restricted to the genus Avena which is an expression of a highly specialized defense biochemistry. In general, triterpenes are valued compounds with a wide range of commercial applications and because of that in the focus of metabolic engineering. One of the major goals is to re-introduce lost traits of resistance into cultivated crops [PMID 22639586]. As a general rule genes in plant biochemical pathways, unlike bacterial biochemical pathways, have been regarded as unlinked. However, the avenacin biosynthesis appears to be carried out by an avenacin biosynthetic gene cluster which implies a high degree of coordination regarding avenacin synthesis, transport and sequestration, all of which must be precisely orchestrated in time and space between different cell organelles and compartments [PMID 21876149, 15148404, 21443624, 20040536]. The formation of benzoyl-β-D-glucopyranose (this pathway) as acyl-donor is critical for the biosynthesis of avenacin A-2 (see avenacin A-2 biosynthesis) and the other benzoate acylated avenacin, i.e. avenacin B-2. It has been demonstrated that the C-21 acylation of the avenacin skeleton is pivotal for the biological activity of this antimicrobial agent [PMID 20835386]. The glucosylation of benzoate is catalyzed by two glucosyltransferases, SAD10 (UGT74H5) and UGT74H6 which are capable to glucosylate both anthranilate and benzoate. SAD10 appears to be included in the avenacin biosynthetic gene cluster but UGT74H6, although catalyzing the same reaction, albeit with lower efficiency, may have other or additional biochemical functions in Avena [PMID 23258535]. Co-expression of three SAD gens, i.e. SAD9 (anthranilate N-methyltransferase), SAD10 (N-methylanthranilate glucosyltransferase) and SAD7 (des-acyl avenacin A acyltransferase) demonstrated that those SAD genes are involved in consecutive steps of the acylation of avenacin and that a loss of any of them resulted in enhanced disease susceptibility of the respective mutant [PMID 23532069].

Reactions in order:
1. benzoate + UDP-α-D-glucose => benzoyl-β-D-glucopyranose + UDP (EC 2.4.1; RXN-11660)
   enzyme: UDP-glucose: benzoate glucosyltransferase, encoded by MELO3C018691.2, MELO3C018700.2, MELO3C022736.2

Genes (3): MELO3C018691.2, MELO3C018700.2, MELO3C022736.2
